Organism: Paenibacillus pectinilyticus. Proteins placed by automatic annotation (unreviewed entries).

Sub-pathway: acetyl-CoA from acetate
Step 1 of 2: acetate kinase (EC 2.7.2.1). Genes: ackA (A8709_33425, A0A1C0ZX79)
  acetate + ATP = acetyl phosphate + ADP [RHEA:11352]

Pathway: acetyl-CoA biosynthesis (metabolic intermediate biosynthesis) in Paenibacillus pectinilyticus.
